Sucrose metabolism in Parageobacillus thermantarcticus

Class: Glycan biosynthesis. Proteins placed by automatic annotation (unreviewed entries).

Other members. Genes: SAMN05192569_100466 (A0A1I0SSC5)
